Organism: Marnyiella aurantia. Proteins placed by automatic annotation (unreviewed entries).

Sub-pathway: malonyl-CoA from acetyl-CoA
Step 1 of 1: biotin carboxylase (EC 6.3.4.14). Genes: accC (H2507_11290, A0A7D7LNE2)
  N(6)-biotinyl-L-lysyl-[protein] + hydrogencarbonate + ATP = N(6)-carboxybiotinyl-L-lysyl-[protein] + ADP + phosphate + H(+) [RHEA:13501]
Step 1 of 1: acetyl-CoA carboxytransferase (EC 2.1.3.15). Genes: accD (H2507_08140, A0A7D7LS46), accA (H2507_11345, A0A7D7QJB9)
  N(6)-carboxybiotinyl-L-lysyl-[protein] + acetyl-CoA = N(6)-biotinyl-L-lysyl-[protein] + malonyl-CoA [RHEA:54728]

Pathway: malonyl-CoA biosynthesis (lipid metabolism) in Marnyiella aurantia.
